Type V secretion system in Hydrogenobaculum sp. 3684

Genome GCF_000213785.1 (Aquificota); 1 of 4 orthologous groups present.

- TamB, Autotransporter translocation and assembly protein TamB (COG2911): HYD3684_RS06305 (WP_015419840.1, 1165 aa)
Not found in this genome: FhaC (COG2831), Hia (COG5295), EstA (COG5571)
